Inorganic Ion Transport and Metabolism in Pantoea stewartii
Subsystem of Pantoea.stewartii_model (LanCong07/maize), a genome-scale metabolic model of Pantoea stewartii. It holds 4 reactions and 3 genes.
The model file names no subsystems; reactions are grouped by the subsystem or pathway that their identifiers have in BiGG, VMH, KEGG or MetaCyc, so a group may be only a fragment of its pathway.

reaction | equation | compartment | EC | gene rule | PMID
Ferroxidase | 4 Fe2+ + 4 H+ + O2 -> 4 Iron (Fe3+) + 2 H2O | periplasm | 1.16.3.1 | bin2_fa_6 | -
Iron (III) transport via ABC system (periplasm to cytoplasm) | ATP [cytosol] + Iron (Fe3+) [periplasm] + H2O [cytosol] -> ADP [cytosol] + Iron (Fe3+) [cytosol] + H+ [cytosol] + Phosphate [cytosol] | several | 3.6.3.30 | - | -
Potassium transport in via proton symport (periplasm) | H+ [periplasm] + Potassium [periplasm] -> H+ [cytosol] + Potassium [cytosol] | several | - | bin2_fa_33 or bin2_fa_38 | -
Potassium transport out via proton antiport (periplasm) | H+ [periplasm] + Potassium [cytosol] -> H+ [cytosol] + Potassium [periplasm] | several | - | - | -

Genes: bin2_fa_6, bin2_fa_33, bin2_fa_38